phaeogem Laminaria digitata MALE: UDP-N-acetylmuramoyl-pentapeptide biosynthesis II (lysine-containing)
Organism: Laminaria digitata
7 reactions and 29 genes.

- 2 D-alanine + ATP → H+ + D-alanyl-D-alanine + phosphate + ADP in the cytosol. D-AlanineD-Alanine ligase (ADP-forming), encoded by (L_digitata_M_contig78734_1_1 and L_digitata_M_contig134769_1_1 and L_digitata_M_contig98197_1_1) or (L_digitata_M_contig88889_1_1).
- UDP-N-acetyl-α-D-muramoyl-L-alanyl-γ-D-glutamyl-L-lysine + D-alanyl-D-alanine + ATP → phosphate + ADP + H+ + UDP-N-acetyl-α-D-muramoyl-L-alanyl-γ-D-glutamyl-L-lysyl-D-alanyl-D-alanine in the cytosol. UDP-N-acetylmuramoyl-L-alanyl-D-glutamyl-L-lysine:alanyl-D-alanine, encoded by (L_digitata_M_contig57415_2_1 and L_digitata_M_contig116193_1_1) or (L_digitata_M_contig148852_1_1) or (L_digitata_M_contig146394_1_1) or (L_digitata_M_contig126320_1_1).
- L-glutamate ⇌ D-glutamate in the cytosol. L-Glutamate racemase, encoded by (L_digitata_M_contig104839_2_1) or (L_digitata_M_contig52817_2_1).
- UDP-N-acetyl-α-D-muramoyl-L-alanine + ATP + D-glutamate → UDP-N-acetyl-α-D-muramoyl-L-alanyl-D-glutamate + phosphate + ADP + H+ in the cytosol. UDP-N-acetylmuramoyl-L-alanine:D-glutamate ligase(ADP-forming), encoded by (L_digitata_M_contig78368_1_1) or (L_digitata_M_contig105620_1_1) or (L_digitata_M_contig78922_1_1) or (L_digitata_M_contig150545_1_1) or (L_digitata_M_contig139794_1_1).
- UDP-N-acetyl-α-D-glucosamine + phosphoenolpyruvate → UDP-N-acetyl-α-D-glucosamine-enolpyruvate + phosphate in the cytosol. Phosphoenolpyruvate:UDP-N-acetyl-D-glucosamine, encoded by (L_digitata_M_contig3101_1_1 and L_digitata_M_contig3101_2_1) or (L_digitata_M_contig153734_1_1) or (L_digitata_M_contig74121_1_1) or (L_digitata_M_contig133590_1_1 and L_digitata_M_contig147933_1_1).
- NADPH + H+ + UDP-N-acetyl-α-D-glucosamine-enolpyruvate → UDP-N-acetyl-α-D-muramate + NADP+ in the cytosol. UDP-N-acetylmuramate:NADP+ oxidoreductase, encoded by (L_digitata_M_contig78734_1_1 and L_digitata_M_contig134769_1_1 and L_digitata_M_contig98197_1_1) or (L_digitata_M_contig95314_1_1 and L_digitata_M_contig108211_1_1).
- L-alanine + UDP-N-acetyl-α-D-muramate + ATP → H+ + UDP-N-acetyl-α-D-muramoyl-L-alanine + phosphate + ADP in the cytosol. UDP-N-acetylmuramate:L-alanine ligase (ADP-forming), encoded by (L_digitata_M_contig78734_1_1 and L_digitata_M_contig134769_1_1 and L_digitata_M_contig98197_1_1) or (L_digitata_M_contig140157_1_1 and L_digitata_M_contig84789_1_1 and L_digitata_M_contig149700_1_1 and L_digitata_M_contig131532_1_1 and L_digitata_M_contig69883_1_1) or (L_digitata_M_contig140157_1_1 and L_digitata_M_contig131532_1_1 and L_digitata_M_contig84789_1_1 and L_digitata_M_contig149700_1_1).

Genes: L_digitata_M_contig57415_2_1, L_digitata_M_contig116193_1_1, L_digitata_M_contig148852_1_1, L_digitata_M_contig146394_1_1, L_digitata_M_contig126320_1_1, L_digitata_M_contig78734_1_1, L_digitata_M_contig134769_1_1, L_digitata_M_contig98197_1_1, L_digitata_M_contig88889_1_1, L_digitata_M_contig104839_2_1, L_digitata_M_contig52817_2_1, L_digitata_M_contig140157_1_1, L_digitata_M_contig84789_1_1, L_digitata_M_contig149700_1_1, L_digitata_M_contig131532_1_1, L_digitata_M_contig69883_1_1, L_digitata_M_contig78368_1_1, L_digitata_M_contig105620_1_1, L_digitata_M_contig78922_1_1, L_digitata_M_contig150545_1_1, L_digitata_M_contig139794_1_1, L_digitata_M_contig3101_1_1, L_digitata_M_contig3101_2_1, L_digitata_M_contig153734_1_1, L_digitata_M_contig74121_1_1, L_digitata_M_contig133590_1_1, L_digitata_M_contig147933_1_1, L_digitata_M_contig95314_1_1, L_digitata_M_contig108211_1_1